# Cationic antimicrobial peptide (CAMP) resistance - Pseudomonas fortuita
KEGG pathway pfou01503
Organism: Pseudomonas fortuita (Prokaryotes > Bacteria > other Gammaproteobacteria > Pseudomonas)
Genes are placed on KEGG's reference pathway by orthology. The organism may not use every step.
Class: Human Diseases > Drug resistance: antimicrobial

Cationic antimicrobial peptides (CAMPs) play an important role in host defense against microbial infection and are key components of the innate immune response. These are found among all classes of life ranging from prokaryotes to humans. In addition to the natural peptides, thousands of synthetic variants have been produced. CAMPs weaken the integrity of the bacterial inner and outer membranes and subsequently kill bacterial cells. On the other hand, bacteria have developed a number of mechanisms against CAMPs. These resistance mechanisms include decreased affinity to CAMPs by substitution of anionic cell surface constituents with cationic molecules; biosynthesis and crosslinking of cell envelope components; external trapping mechanisms that bind or neutralize the CAMPs by direct secretion of proteins, or the release of CAMPs binding molecules from the host cell surface; membrane efflux pumps; and production of peptidases.

Interactions and regulation (reference wiring, genes placed by orthology):
- C18G peptide activates OZ911_22210 [phoQ].
- OZ911_22210 [phoQ] activates OZ911_22215 [phoP].
- OZ911_13915 [cpxR]/OZ911_21285 [cpxR] induces expression of OZ911_26140 [amiABC], OZ911_09775 [ldtA_B_C_E], OZ911_22985 [degP], dsbA and OZ911_21475 [PPIA].
- ttgA/OZ911_15400 [acrA]/OZ911_23515 [acrA] binds ttgB/OZ911_15405 [acrB]/OZ911_23520 [acrB].
- The complex of ttgA/OZ911_15400 [acrA]/OZ911_23515 [acrA] + ttgB/OZ911_15405 [acrB]/OZ911_23520 [acrB] binds OZ911_06605 [tolC]/OZ911_26270 [tolC].
- lpxA activates KDO2-lipid A.

Genes:
- OZ911_22210: ATP-binding protein [K07637; EC 2.7.13.3]
- OZ911_22215: response regulator [K07660]
- OZ911_00085: phosphoethanolamine--lipid A transferase [K03760; EC 2.7.8.43]
- OZ911_21740: phosphoethanolamine--lipid A transferase [K03760; EC 2.7.8.43]
- OZ911_13915: response regulator transcription factor [K07662]
- OZ911_21285: response regulator transcription factor [K07662]
- OZ911_26140: N-acetylmuramoyl-L-alanine amidase [K01448; EC 3.5.1.28]
- OZ911_09775: L,D-transpeptidase family protein [K19236]
- OZ911_22985: DegQ family serine endoprotease [K04771; EC 3.4.21.107]
- dsbA (OZ911_00640): (GenBank) thiol:disulfide interchange protein DsbA [K03673; EC 1.8.4.15]
- OZ911_21475: peptidylprolyl isomerase A [K03767; EC 5.2.1.8]
- OZ911_15400: efflux RND transporter periplasmic adaptor subunit [K03585]
- ttgA (OZ911_23230): (GenBank) toluene efflux RND transporter periplasmic adaptor subunit TtgA [K03585]
- OZ911_23515: efflux RND transporter periplasmic adaptor subunit [K03585]
- OZ911_15405: efflux RND transporter permease subunit [K18138]
- ttgB (OZ911_23235): (GenBank) multidrug efflux RND transporter permease subunit TtgB [K18138]
- OZ911_23520: multidrug efflux RND transporter permease subunit [K18138]
- OZ911_06605: TolC family outer membrane protein [K12340]
- OZ911_26270: TolC family outer membrane protein [K12340]
- lpxA (OZ911_05650): (GenBank) acyl-ACP--UDP-N-acetylglucosamine O-acyltransferase [K00677; EC 2.3.1.129]
- mprF (OZ911_22145): (GenBank) bifunctional lysylphosphatidylglycerol flippase/synthetase MprF [K14205; EC 2.3.2.3]
